# RNA processing > RNA modification > adenosine deamination > TAD2-TAD3 tRNA adenosine deaminase complex

Organism: Asparagus officinalis
Source: MapMan bin assignment (PLAZA 5.0)

RNA processing > RNA modification > adenosine deamination > TAD2-TAD3 tRNA adenosine deaminase complex > component TAD2 (1):
evm.TU.AsparagusV1_08.926.V1.1

RNA processing > RNA modification > adenosine deamination > TAD2-TAD3 tRNA adenosine deaminase complex > component TAD3 (1):
- evm.TU.AsparagusV1_07.652.V1.1

Identifier: 16.5.1.2
Parent bin: RNA processing > RNA modification > adenosine deamination
Child terms with annotated genes: RNA processing > RNA modification > adenosine deamination > TAD2-TAD3 tRNA adenosine deaminase complex > component TAD2 (1); RNA processing > RNA modification > adenosine deamination > TAD2-TAD3 tRNA adenosine deaminase complex > component TAD3 (1)
